Pathway: Lipoic acid metabolism - Petromyzon marinus (sea lamprey)
KEGG pathway pmrn00785
Organism: Petromyzon marinus (sea lamprey) (Eukaryotes > Animals > other Vertebrates > Jawless fishes)
The steps and any description are KEGG's general ones. This genome's genes are matched to them by orthology.
Class: Metabolism > Metabolism of cofactors and vitamins

Glycine cleavage system (module M00621, complete in this genome)
(1) Glycine + Lipoylprotein <=> [Protein]-S8-aminomethyldihydrolipoyllysine + CO2 (R03425, EC 1.4.4.2). Catalysed by glycine cleavage system P protein (glycine dehydrogenase): GLDC (116951818).
(2) [Protein]-S8-aminomethyldihydrolipoyllysine + Tetrahydrofolate <=> Dihydrolipoylprotein + 5,10-Methylenetetrahydrofolate + Ammonia (R04125, EC 2.1.2.10). Catalysed by glycine cleavage system T protein (aminomethyltransferase): AMT (116951631).
(3) Dihydrolipoylprotein <=> Lipoylprotein. Dihydrolipoylprotein + NAD+ <=> Lipoylprotein + NADH + H+ (R03815, EC 1.8.1.4). Catalysed by dihydrolipoyl dehydrogenase: DLD (116947485).
(4) From the substrate of step 2: Glycine + Tetrahydrofolate => Ammonia + 5,10-Methylenetetrahydrofolate. Glycine + Tetrahydrofolate + NAD+ <=> 5,10-Methylenetetrahydrofolate + Ammonia + CO2 + NADH + H+ (R01221, EC 1.4.1.27). Catalysed by glycine cleavage system P protein (glycine dehydrogenase): GLDC; dihydrolipoyl dehydrogenase: DLD; glycine cleavage system T protein (aminomethyltransferase): AMT; glycine cleavage system H protein: GCSH (116945832).

Lipoic acid biosynthesis, animals and bacteria, octanoyl-ACP => dihydrolipoyl-H => dihydrolipoyl-E2 (module M00883, complete in this genome)
(1) Octanoyl-[acp] => [Glycine cleavage system H]-N6-octanoyl-L-lysine. Octanoyl-[acp] + Glycine cleavage system H <=> [Glycine cleavage system H]-N6-octanoyl-L-lysine + Acyl-carrier protein (R12428, EC 2.3.1.181). Catalysed by lipoyl(octanoyl) transferase 2: LIPT2 (116952566).
(2) [Glycine cleavage system H]-N6-octanoyl-L-lysine => Dihydrolipoylprotein. [Glycine cleavage system H]-N6-octanoyl-L-lysine + [Fe-S] cluster scaffold protein carrying a [4Fe-4S]2+ cluster + 2 S-Adenosyl-L-methionine + 2 Reduced [2Fe-2S] ferredoxin + 8 H+ <=> Dihydrolipoylprotein + [Fe-S] cluster scaffold protein + 2 Hydrogen sulfide + 4 Fe2+ + 2 L-Methionine + 2 5'-Deoxyadenosine + 2 Oxidized [2Fe-2S] ferredoxin (R12424, EC 2.8.1.8). Catalysed by lipoyl synthase: LIAS (116942871).
(3) Dihydrolipoylprotein => Enzyme N6-(dihydrolipoyl)lysine. Dihydrolipoylprotein + Lipoyl-carrier protein E2 <=> Glycine cleavage system H + Enzyme N6-(dihydrolipoyl)lysine (R12432, EC 2.3.1.204). Catalysed by lipoyltransferase 1: LIPT1 (116943014).

Lipoic acid biosynthesis, plants and bacteria, octanoyl-ACP => dihydrolipoyl-E2/H (module M00881, partly present)
(1) Octanoyl-[acp] => [Lipoyl-carrier protein E2]-N6-octanoyl-L-lysine. Octanoyl-[acp] + Lipoyl-carrier protein E2 <=> [Lipoyl-carrier protein E2]-N6-octanoyl-L-lysine + Acyl-carrier protein (R12427, EC 2.3.1.181). Catalysed by lipoyltransferase 1: LIPT1.
(2) [Lipoyl-carrier protein E2]-N6-octanoyl-L-lysine => Enzyme N6-(dihydrolipoyl)lysine. [Lipoyl-carrier protein E2]-N6-octanoyl-L-lysine + [Fe-S] cluster scaffold protein carrying a [4Fe-4S]2+ cluster + 2 S-Adenosyl-L-methionine + 2 Reduced [2Fe-2S] ferredoxin + 8 H+ <=> Enzyme N6-(dihydrolipoyl)lysine + [Fe-S] cluster scaffold protein + 2 Hydrogen sulfide + 4 Fe2+ + 2 L-Methionine + 2 5'-Deoxyadenosine + 2 Oxidized [2Fe-2S] ferredoxin (R12423, EC 2.8.1.8). Catalysed by lipoyl synthase: LIAS.
(3) From the substrate of step 1: Octanoyl-[acp] => [Glycine cleavage system H]-N6-octanoyl-L-lysine. Reaction R12428 (LIPT2), as in step 1 of module M00883.
(4) [Glycine cleavage system H]-N6-octanoyl-L-lysine => Dihydrolipoylprotein. Reaction R12424 (LIAS), as in step 2 of module M00883.

Further reactions
Pyruvate + Thiamin diphosphate => 2-(alpha-Hydroxyethyl)thiamine diphosphate. Pyruvate + Thiamin diphosphate <=> 2-(alpha-Hydroxyethyl)thiamine diphosphate + CO2 (R00014, EC 1.2.4.1). Catalysed by pyruvate dehydrogenase E1 component subunit alpha: PDHA1 (116938090); pyruvate dehydrogenase E1 component subunit beta: PDHB (116951100).
2-(alpha-Hydroxyethyl)thiamine diphosphate + Enzyme N6-(lipoyl)lysine <=> [Dihydrolipoyllysine-residue acetyltransferase] S-acetyldihydrolipoyllysine + Thiamin diphosphate (R03270, EC 1.2.4.1). Catalysed by pyruvate dehydrogenase E1 component subunit alpha: PDHA1; pyruvate dehydrogenase E1 component subunit beta: PDHB.
Enzyme N6-(dihydrolipoyl)lysine <=> Enzyme N6-(lipoyl)lysine. Enzyme N6-(dihydrolipoyl)lysine + NAD+ <=> Enzyme N6-(lipoyl)lysine + NADH + H+ (R07618, EC 1.8.1.4). Catalysed by dihydrolipoyl dehydrogenase: DLD.
Links Enzyme N6-(dihydrolipoyl)lysine + 2-Methylpropanoyl-CoA and [Dihydrolipoyllysine-residue (2-methylpropanoyl)transferase] S-(2-methylpropanoyl)dihydrolipoyllysine. 2-Methylpropanoyl-CoA + Enzyme N6-(dihydrolipoyl)lysine <=> CoA + [Dihydrolipoyllysine-residue (2-methylpropanoyl)transferase] S-(2-methylpropanoyl)dihydrolipoyllysine (R02662, EC 2.3.1.168). Catalysed by 2-oxoisovalerate dehydrogenase E2 component (dihydrolipoyl transacylase): DBT (116936968).
Links Enzyme N6-(dihydrolipoyl)lysine + (S)-2-Methylbutanoyl-CoA and [Dihydrolipoyllysine-residue (2-methylpropanoyl)transferase] S-(2-methylbutanoyl)dihydrolipoyllysine. (S)-2-Methylbutanoyl-CoA + Enzyme N6-(dihydrolipoyl)lysine <=> CoA + [Dihydrolipoyllysine-residue (2-methylpropanoyl)transferase] S-(2-methylbutanoyl)dihydrolipoyllysine (R03174, EC 2.3.1.168). Catalysed by 2-oxoisovalerate dehydrogenase E2 component (dihydrolipoyl transacylase): DBT.
Links Enzyme N6-(dihydrolipoyl)lysine + 3-Methylbutanoyl-CoA and [Dihydrolipoyllysine-residue (2-methylpropanoyl)transferase] S-(3-methylbutanoyl)dihydrolipoyllysine. 3-Methylbutanoyl-CoA + Enzyme N6-(dihydrolipoyl)lysine <=> CoA + [Dihydrolipoyllysine-residue (2-methylpropanoyl)transferase] S-(3-methylbutanoyl)dihydrolipoyllysine (R04097, EC 2.3.1.168). Catalysed by 2-oxoisovalerate dehydrogenase E2 component (dihydrolipoyl transacylase): DBT.
2-Oxoglutarate + Thiamin diphosphate => 3-Carboxy-1-hydroxypropyl-ThPP. 2-Oxoglutarate + Thiamin diphosphate <=> 3-Carboxy-1-hydroxypropyl-ThPP + CO2 (R00621, EC 1.2.4.2). Catalysed by 2-oxoglutarate dehydrogenase E1 component: 116937525, OGDHL (116945025).
3-Carboxy-1-hydroxypropyl-ThPP + Enzyme N6-(lipoyl)lysine <=> [Dihydrolipoyllysine-residue succinyltransferase] S-succinyldihydrolipoyllysine + Thiamin diphosphate (R03316, EC 1.2.4.2). Catalysed by 2-oxoglutarate dehydrogenase E1 component: 116937525, OGDHL.
Links Thiamin diphosphate + 3-Methyl-2-oxobutanoic acid and 2-Methyl-1-hydroxypropyl-ThPP. 3-Methyl-2-oxobutanoic acid + Thiamin diphosphate <=> 2-Methyl-1-hydroxypropyl-ThPP + CO2 (R07599, EC 1.2.4.4). Catalysed by 2-oxoisovalerate dehydrogenase E1 component subunit alpha: BCKDHA (116947305); 2-oxoisovalerate dehydrogenase E1 component subunit beta: BCKDHB (116952946).
Links 2-Methyl-1-hydroxypropyl-ThPP + Enzyme N6-(lipoyl)lysine and Thiamin diphosphate + [Dihydrolipoyllysine-residue (2-methylpropanoyl)transferase] S-(2-methylpropanoyl)dihydrolipoyllysine. 2-Methyl-1-hydroxypropyl-ThPP + Enzyme N6-(lipoyl)lysine <=> [Dihydrolipoyllysine-residue (2-methylpropanoyl)transferase] S-(2-methylpropanoyl)dihydrolipoyllysine + Thiamin diphosphate (R07600, EC 1.2.4.4). Catalysed by 2-oxoisovalerate dehydrogenase E1 component subunit alpha: BCKDHA; 2-oxoisovalerate dehydrogenase E1 component subunit beta: BCKDHB.
Links Thiamin diphosphate + 4-Methyl-2-oxopentanoate and 3-Methyl-1-hydroxybutyl-ThPP. 4-Methyl-2-oxopentanoate + Thiamin diphosphate <=> 3-Methyl-1-hydroxybutyl-ThPP + CO2 (R07601, EC 1.2.4.4). Catalysed by 2-oxoisovalerate dehydrogenase E1 component subunit alpha: BCKDHA; 2-oxoisovalerate dehydrogenase E1 component subunit beta: BCKDHB.
Links 3-Methyl-1-hydroxybutyl-ThPP + Enzyme N6-(lipoyl)lysine and Thiamin diphosphate + [Dihydrolipoyllysine-residue (2-methylpropanoyl)transferase] S-(3-methylbutanoyl)dihydrolipoyllysine. 3-Methyl-1-hydroxybutyl-ThPP + Enzyme N6-(lipoyl)lysine <=> [Dihydrolipoyllysine-residue (2-methylpropanoyl)transferase] S-(3-methylbutanoyl)dihydrolipoyllysine + Thiamin diphosphate (R07602, EC 1.2.4.4). Catalysed by 2-oxoisovalerate dehydrogenase E1 component subunit alpha: BCKDHA; 2-oxoisovalerate dehydrogenase E1 component subunit beta: BCKDHB.
Links Thiamin diphosphate + (S)-3-Methyl-2-oxopentanoic acid and 2-Methyl-1-hydroxybutyl-ThPP. (S)-3-Methyl-2-oxopentanoic acid + Thiamin diphosphate <=> 2-Methyl-1-hydroxybutyl-ThPP + CO2 (R07603, EC 1.2.4.4). Catalysed by 2-oxoisovalerate dehydrogenase E1 component subunit alpha: BCKDHA; 2-oxoisovalerate dehydrogenase E1 component subunit beta: BCKDHB.
Links 2-Methyl-1-hydroxybutyl-ThPP + Enzyme N6-(lipoyl)lysine and Thiamin diphosphate + [Dihydrolipoyllysine-residue (2-methylpropanoyl)transferase] S-(2-methylbutanoyl)dihydrolipoyllysine. 2-Methyl-1-hydroxybutyl-ThPP + Enzyme N6-(lipoyl)lysine <=> [Dihydrolipoyllysine-residue (2-methylpropanoyl)transferase] S-(2-methylbutanoyl)dihydrolipoyllysine + Thiamin diphosphate (R07604, EC 1.2.4.4). Catalysed by 2-oxoisovalerate dehydrogenase E1 component subunit alpha: BCKDHA; 2-oxoisovalerate dehydrogenase E1 component subunit beta: BCKDHB.
Thiamin diphosphate + 2-Oxoadipate => 4-Carboxy-1-hydroxybutyryl-ThPP. 2-Oxoadipate + Thiamin diphosphate <=> 4-Carboxy-1-hydroxybutyryl-ThPP + CO2 (R13166, EC 1.2.4.-). Catalysed by 2-oxoadipate dehydrogenase E1 component: DHTKD1 (116942487).
4-Carboxy-1-hydroxybutyryl-ThPP + Enzyme N6-(lipoyl)lysine <=> [Dihydrolipoyllysine-residue succinyltransferase] S-glutaryldihydrolipoyllysine + Thiamin diphosphate (R13167, EC 1.2.4.-). Catalysed by 2-oxoadipate dehydrogenase E1 component: DHTKD1.
[Dihydrolipoyllysine-residue succinyltransferase] S-glutaryldihydrolipoyllysine => Enzyme N6-(dihydrolipoyl)lysine + Glutaryl-CoA. Glutaryl-CoA + Enzyme N6-(dihydrolipoyl)lysine <=> CoA + [Dihydrolipoyllysine-residue succinyltransferase] S-glutaryldihydrolipoyllysine (R02571, EC 2.3.1.61). Catalysed by 2-oxoglutarate dehydrogenase E2 component (dihydrolipoamide succinyltransferase): DLST (116953965).
[Dihydrolipoyllysine-residue succinyltransferase] S-succinyldihydrolipoyllysine => Succinyl-CoA + Enzyme N6-(dihydrolipoyl)lysine. Succinyl-CoA + Enzyme N6-(dihydrolipoyl)lysine <=> CoA + [Dihydrolipoyllysine-residue succinyltransferase] S-succinyldihydrolipoyllysine (R02570, EC 2.3.1.61). Catalysed by 2-oxoglutarate dehydrogenase E2 component (dihydrolipoamide succinyltransferase): DLST.
Lipoyl-AMP => Enzyme N6-(lipoyl)lysine. Lipoyl-AMP + Lipoyl-carrier protein E2 <=> Enzyme N6-(lipoyl)lysine + AMP (R12450). Catalysed by lipoyltransferase 1: LIPT1.

Modules complete in this genome
Glycine cleavage system (M00621)
Lipoic acid biosynthesis, eukaryotes, octanoyl-ACP => dihydrolipoyl-H (M00882)
Lipoic acid biosynthesis, animals and bacteria, octanoyl-ACP => dihydrolipoyl-H => dihydrolipoyl-E2 (M00883)
